Pathway: One carbon pool by folate - Blattabacterium Cpu (Cryptocercus punctulatus)
KEGG pathway bcp00670
Organism: Blattabacterium Cpu (Cryptocercus punctulatus) (Prokaryotes > Bacteria > Bacteroidota > Blattabacterium)
Projected from a reference pathway through KEGG orthologs, so not all of it need apply to this organism.
Class: Metabolism > Metabolism of cofactors and vitamins

Reactions
5,10-Methylenetetrahydrofolate <=> 5,10-Methenyltetrahydrofolate. 5,10-Methylenetetrahydrofolate + NADP+ <=> 5,10-Methenyltetrahydrofolate + NADPH (R01220, EC 1.5.1.5). Catalysed by methylenetetrahydrofolate dehydrogenase (NADP+) / methenyltetrahydrofolate cyclohydrolase: folD (BLBCPU_411).
5,10-Methenyltetrahydrofolate <=> 10-Formyltetrahydrofolate. 5,10-Methenyltetrahydrofolate + H2O <=> 10-Formyltetrahydrofolate + H+ (R01655, EC 3.5.4.9). Catalysed by methylenetetrahydrofolate dehydrogenase (NADP+) / methenyltetrahydrofolate cyclohydrolase: folD.
L-Methionine => S-Adenosyl-L-methionine. Orthophosphate + Diphosphate + S-Adenosyl-L-methionine <=> ATP + L-Methionine + H2O (R00177, EC 2.5.1.6). Catalysed by S-adenosylmethionine synthetase: metK (BLBCPU_325).
Tetrahydrofolate <=> 5,10-Methylenetetrahydrofolate. [Protein]-S8-aminomethyldihydrolipoyllysine + Tetrahydrofolate <=> Dihydrolipoylprotein + 5,10-Methylenetetrahydrofolate + Ammonia (R04125, EC 2.1.2.10). Catalysed by glycine cleavage system T protein (aminomethyltransferase): gcvT (BLBCPU_179).
5,10-Methylenetetrahydrofolate <=> Dihydrofolate. dUMP + 5,10-Methylenetetrahydrofolate <=> Dihydrofolate + dTMP (R02101, EC 2.1.1.45). Catalysed by thymidylate synthase: thyA (BLBCPU_468).
Dihydrofolate <=> Tetrahydrofolate. Tetrahydrofolate + NAD+ <=> Dihydrofolate + NADH + H+ (R00936, EC 1.5.1.3). Catalysed by dihydrofolate reductase: folA (BLBCPU_417).
Dihydrofolate <=> Tetrahydrofolate. Tetrahydrofolate + NADP+ <=> Dihydrofolate + NADPH + H+ (R00939, EC 1.5.1.3). Catalysed by dihydrofolate reductase: folA.
5,10-Methenyltetrahydrofolate => Folinic acid. Folinic acid <=> 5,10-Methenyltetrahydrofolate + H2O (R02300, EC 2.1.2.10). Catalysed by glycine cleavage system T protein (aminomethyltransferase): gcvT.
5,10-Methenyltetrahydrofolate => Tetrahydrofolate. 5'-Phosphoribosylglycinamide + 5,10-Methenyltetrahydrofolate + H2O <=> 5'-Phosphoribosyl-N-formylglycinamide + Tetrahydrofolate (R04326, EC 2.1.2.2). Catalysed by phosphoribosylglycinamide formyltransferase 1: purN (BLBCPU_450).
10-Formyltetrahydrofolate <=> Tetrahydrofolate. 10-Formyltetrahydrofolate + 5'-Phosphoribosylglycinamide <=> Tetrahydrofolate + 5'-Phosphoribosyl-N-formylglycinamide (R04325, EC 2.1.2.2). Catalysed by phosphoribosylglycinamide formyltransferase 1: purN.
10-Formyltetrahydrofolate <=> Tetrahydrofolate. 10-Formyltetrahydrofolate + 1-(5'-Phosphoribosyl)-5-amino-4-imidazolecarboxamide <=> Tetrahydrofolate + 1-(5'-Phosphoribosyl)-5-formamido-4-imidazolecarboxamide (R04560, EC 2.1.2.3). Catalysed by phosphoribosylaminoimidazolecarboxamide formyltransferase / IMP cyclohydrolase: purH (BLBCPU_449).
Folate => Tetrahydrofolate. Tetrahydrofolate + 2 NAD+ <=> Folate + 2 NADH + 2 H+ (R00937, EC 1.5.1.3). Catalysed by dihydrofolate reductase: folA.
Folate => Tetrahydrofolate. Tetrahydrofolate + 2 NADP+ <=> Folate + 2 NADPH + 2 H+ (R00940, EC 1.5.1.3). Catalysed by dihydrofolate reductase: folA.
Folate <=> Dihydrofolate. Dihydrofolate + NAD+ <=> Folate + NADH + H+ (R02235, EC 1.5.1.3). Catalysed by dihydrofolate reductase: folA.
Folate <=> Dihydrofolate. Dihydrofolate + NADP+ <=> Folate + NADPH + H+ (R02236, EC 1.5.1.3). Catalysed by dihydrofolate reductase: folA.

Other genes on the map
gcvP (BLBCPU_575): glycine dehydrogenase (decarboxylating) [K00281; EC 1.4.4.2]
lpdA (BLBCPU_137): dihydrolipoyl dehydrogenase [K00382; EC 1.8.1.4]
lpdA (BLBCPU_205): dihydrolipoyl dehydrogenase [K00382; EC 1.8.1.4]
gcvH (BLBCPU_395): glycine cleavage system H protein [K02437]

Modules complete in this genome
Glycine cleavage system (M00621)
